One carbon pool by folate - Dickeya chrysanthemi
KEGG pathway dze00670
Organism: Dickeya chrysanthemi (Prokaryotes > Bacteria > Enterobacteria > Dickeya)
Derived from the reference map by orthology, which does not show that the pathway is active here.
Only part of this genome's gene assignments is listed here.
Class: Metabolism > Metabolism of cofactors and vitamins

Reactions
- Tetrahydrofolate <=> 5,10-Methylenetetrahydrofolate. 5,10-Methylenetetrahydrofolate + Glycine + H2O <=> Tetrahydrofolate + L-Serine (R00945, EC 2.1.2.1). Catalysed by glycine hydroxymethyltransferase: Dd1591_1093.
- L-Methionine => S-Adenosyl-L-methionine. Orthophosphate + Diphosphate + S-Adenosyl-L-methionine <=> ATP + L-Methionine + H2O (R00177, EC 2.5.1.6). Catalysed by S-adenosylmethionine synthetase: Dd1591_0506.
- 5-Methyltetrahydrofolate <=> Tetrahydrofolate. 5-Methyltetrahydrofolate + L-Homocysteine <=> Tetrahydrofolate + L-Methionine (R00946, EC 2.1.1.13). Catalysed by 5-methyltetrahydrofolate--homocysteine methyltransferase: Dd1591_0369.
- Tetrahydrofolate <=> 5,10-Methylenetetrahydrofolate. [Protein]-S8-aminomethyldihydrolipoyllysine + Tetrahydrofolate <=> Dihydrolipoylprotein + 5,10-Methylenetetrahydrofolate + Ammonia (R04125, EC 2.1.2.10). Catalysed by glycine cleavage system T protein (aminomethyltransferase): Dd1591_3437.
- 5,10-Methylenetetrahydrofolate <=> Dihydrofolate. dUMP + 5,10-Methylenetetrahydrofolate <=> Dihydrofolate + dTMP (R02101, EC 2.1.1.45). Catalysed by thymidylate synthase: Dd1591_3195.
- 5,10-Methenyltetrahydrofolate => Folinic acid. Folinic acid <=> 5,10-Methenyltetrahydrofolate + H2O (R02300, EC 2.1.2.10). Catalysed by glycine cleavage system T protein (aminomethyltransferase): Dd1591_3437.
- 10-Formyltetrahydrofolate => Tetrahydrofolate. 10-Formyltetrahydrofolate + H2O <=> Formate + Tetrahydrofolate (R00944, EC 3.5.1.10). Catalysed by formyltetrahydrofolate deformylase: Dd1591_2204.
- 10-Formyltetrahydrofolate <=> Tetrahydrofolate. 10-Formyltetrahydrofolate + 1-(5'-Phosphoribosyl)-5-amino-4-imidazolecarboxamide <=> Tetrahydrofolate + 1-(5'-Phosphoribosyl)-5-formamido-4-imidazolecarboxamide (R04560, EC 2.1.2.3). Catalysed by phosphoribosylaminoimidazolecarboxamide formyltransferase / IMP cyclohydrolase: Dd1591_3861.

Other genes on the map
- Dd1591_3435: glycine dehydrogenase [K00281; EC 1.4.4.2]
- Dd1591_0636: dihydrolipoamide dehydrogenase [K00382; EC 1.8.1.4]
- Dd1591_3436: glycine cleavage system H protein [K02437]

Modules complete in this genome
- Glycine cleavage system (M00621)
